Organism: Metarhizium anisopliae BRIP 53293. Proteins placed by automatic annotation (unreviewed entries).

Sub-pathway: L-alanine and anthranilate from L-kynurenine
Step 1 of 1: kynureninase (EC 3.7.1.3). Genes: BNA5 (H634G_04235, A0A0D9P1K8)
  L-kynurenine + H2O = anthranilate + L-alanine + H(+) [RHEA:16813]
  3-hydroxy-L-kynurenine + H2O = 3-hydroxyanthranilate + L-alanine + H(+) [RHEA:25143]

Pathway: L-kynurenine degradation (amino-acid degradation) in Metarhizium anisopliae BRIP 53293.
